Organism: Lactiplantibacillus xiangfangensis. Proteins placed by automatic annotation (unreviewed entries).

Sub-pathway: D-ribose 5-phosphate from beta-D-ribopyranose
Step 2 of 2: ribokinase (EC 2.7.1.15). Genes: rbsK (IV64_GL001335, A0A0R2M1P1)
  D-ribose + ATP = D-ribose 5-phosphate + ADP + H(+) [RHEA:13697]

Not placed at a step:
Member: deoxyribokinase (EC 2.7.1.229). Genes: deoK (IV64_GL002226, A0A0R2MD14)
  2-deoxy-D-ribose + ATP = 2-deoxy-D-ribose 5-phosphate + ADP + H(+) [RHEA:30871]

Pathway: D-ribose degradation (carbohydrate metabolism) in Lactiplantibacillus xiangfangensis.
